MapMan bin: Cytoskeleton organisation > nuclear dynamics > nuclear shape determination
Species: Lolium perenne
Database: MapMan bin assignment (PLAZA 5.0)
Identifier: 20.4.3
Parent bin: Cytoskeleton organisation > nuclear dynamics
Child terms with annotated genes: Cytoskeleton organisation > nuclear dynamics > nuclear shape determination > lamin-like protein (CRWN) (3); Cytoskeleton organisation > nuclear dynamics > nuclear shape determination > CRWN-interacting protein (KAKU4) (1); Cytoskeleton organisation > nuclear dynamics > nuclear shape determination > regulatory factor (NEAP) (1); Cytoskeleton organisation > nuclear dynamics > nuclear shape determination > regulatory factor (SUN3/4/5) (2)

Cytoskeleton organisation > nuclear dynamics > nuclear shape determination > lamin-like protein (CRWN) (3):
V3.Lp_chr3_0G18404, V3.Lp_chr6_0G14344, V3.Lp_chr7_0.1G3230

Cytoskeleton organisation > nuclear dynamics > nuclear shape determination > CRWN-interacting protein (KAKU4) (1):
V3.Lp_chr2_0G23028

Cytoskeleton organisation > nuclear dynamics > nuclear shape determination > regulatory factor (NEAP) (1):
- V3.Lp_chr1_0G2596

Cytoskeleton organisation > nuclear dynamics > nuclear shape determination > regulatory factor (SUN3/4/5) (2):
V3.Lp_chr3_0G15842, V3.Lp_chr3_0G21092
